Adenosylcobalamin biosynthesis in Capitella teleta

Class: Cofactor biosynthesis. Proteins placed by automatic annotation (unreviewed entries).

Other members. Genes: CapteG197158 (R7TL00)
